S-adenosyl-L-methionine biosynthesis in Ktedonosporobacter rubrisoli

Class: Amino-acid biosynthesis. Proteins placed by automatic annotation (unreviewed entries).

Sub-pathway: S-adenosyl-L-methionine from L-methionine
Step 1 of 1: methionine adenosyltransferase (EC 2.5.1.6). Genes: metK (EPA93_40525, A0A4P6K6G8)
  L-methionine + ATP + H2O = S-adenosyl-L-methionine + phosphate + diphosphate [RHEA:21080]
